Organism: Schrenkiella parvula
Source: MapMan bin assignment (PLAZA 5.0)

Component ELF7/PAF1 (1):
Sp5g36040

Component VIP4/LEO1 (1):
Sp2g24400

Component VIP5/RTF1 (1):
Sp2g03480

Component VIP6/CTR9 (1):
Sp3g24670

Component CDC73/PHP (1):
Sp3g20360

Component VIP3/SKI8 (1):
Sp7g27640

MapMan bin: RNA biosynthesis > RNA polymerase II-dependent transcription > transcription elongation > PAF1C transcription initiation and elongation complex
Identifier: 15.3.5.1
Parent bin: RNA biosynthesis > RNA polymerase II-dependent transcription > transcription elongation
Child terms with annotated genes: RNA biosynthesis > RNA polymerase II-dependent transcription > transcription elongation > PAF1C transcription initiation and elongation complex > component ELF7/PAF1 (1); RNA biosynthesis > RNA polymerase II-dependent transcription > transcription elongation > PAF1C transcription initiation and elongation complex > component VIP4/LEO1 (1); RNA biosynthesis > RNA polymerase II-dependent transcription > transcription elongation > PAF1C transcription initiation and elongation complex > component VIP5/RTF1 (1); RNA biosynthesis > RNA polymerase II-dependent transcription > transcription elongation > PAF1C transcription initiation and elongation complex > component VIP6/CTR9 (1); RNA biosynthesis > RNA polymerase II-dependent transcription > transcription elongation > PAF1C transcription initiation and elongation complex > component CDC73/PHP (1); RNA biosynthesis > RNA polymerase II-dependent transcription > transcription elongation > PAF1C transcription initiation and elongation complex > component VIP3/SKI8 (1)
